Pathway: mRNA surveillance pathway - Ursus maritimus (polar bear)
KEGG pathway umr03015
Organism: Ursus maritimus (polar bear) (Eukaryotes > Animals > Mammals > Carnivora)
Genes are placed on KEGG's reference pathway by orthology. The organism may not use every step.
Class: Genetic Information Processing > Translation

The mRNA surveillance pathway is a quality control mechanism that detects and degrades abnormal mRNAs. These pathways include nonsense-mediated mRNA decay (NMD), nonstop mRNA decay (NSD), and no-go decay (NGD). NMD is a mechanism that eliminates mRNAs containing premature translation-termination codons (PTCs). In vertebrates, PTCs trigger efficient NMD when located upstream of an exon junction complex (EJC). Upf3, together with Upf1 and Upf2, may signal the presence of the PTC to the 5'end of the transcript, resulting in decapping and rapid exonucleolytic digestion of the mRNA. In the NSD pathway, which targets mRNAs lacking termination codons, the ribosome is believed to translate through the 3' untranslated region and stall at the end of the poly(A) tail. NSD involves an eRF3-like protein, Ski7p, which is hypothesized to bind the empty A site of the ribosome and recruit the exosome to degrade the mRNA from the 3' end. NGD targets mRNAs with stalls in translation elongation for endonucleolytic cleavage in a process involving the Dom34 and Hbs1 proteins.

Interactions and regulation (reference wiring, genes placed by orthology):
* NCBP1 binds NCBP2L/NCBP2 and UPF1.
* NUDT21 binds CPSF6/CPSF7.
* CLP1 binds PCF11.
* The complex of FIP1L1 + CPSF3 + CPSF2 + CPSF1 + CPSF4L/CPSF4 binds the complex of WDR33 + WDR82 + PPP1CC/PPP1CB/PPP1CA + SSU72/103668324 [SSU72]/103678002 [SSU72].
* NXF3 group (NXF3, NXF1, 103674958 [NXF], 103674968 [NXF], 103675079 [NXF]) binds NXT1/NXT2.
* SYMPK binds the complex of CSTF1 + CSTF2T/CSTF2 + CSTF3.
* MSI2/MSI1/DAZAP1 binds PABPC4L group (PABPC4L, PABPC1, PABPC4, PABPC1L, PABPC5, 103671999 [PABPC], 103680846 [PABPC]).
* ETF1 binds the complex of UPF1 + UPF2 + UPF3A/UPF3B.
* The complex of UPF1 + UPF2 + UPF3A/UPF3B binds GSPT1/GSPT2.
* GSPT1/GSPT2 binds PABPC4L group.
* SMG1 binds PPP2CB group (PPP2CB, PPP2CA, PPP2R1A, PPP2R1B, PPP2R2C, PPP2R2D, PPP2R2B, PPP2R2A, PPP2R3C, PPP2R3B, PPP2R3A, PPP2R5C, PPP2R5D, PPP2R5E, PPP2R5A, PPP2R5B) and SMG7.
* SMG1 activates UPF1 by phosphorylation and binding.
* SMG7 binds SMG5 and UPF1.
* SMG5 binds UPF1.
* PPP2CB group binds SMG5 and SMG6.
* SMG6 binds UPF1.
* HBS1L binds PELO.

Genes:
* CPSF1 (103656692): cleavage and polyadenylation specificity factor subunit 1 isoform X1 [K14401]
* PPP2R5C (103656765): serine/threonine-protein phosphatase 2A 56 kDa regulatory subunit gamma isoform isoform X4 [K11584]
* CPSF6 (103656971): cleavage and polyadenylation specificity factor subunit 6 isoform X1 [K14398]
* SYMPK (103657060): symplekin [K06100]
* PPP2R1A (103657330): serine/threonine-protein phosphatase 2A 65 kDa regulatory subunit A alpha isoform isoform X5 [K03456]
* UPF3A (103657609): regulator of nonsense transcripts 3A isoform X1 [K14328]
* FUS (103657887): RNA-binding protein FUS isoform X2 [K13098]
* PABPC4L (103657944): polyadenylate-binding protein 4-like [K13126]
* PPP2R2C (103658340): protein phosphatase 2, regulatory subunit B, gamma [K04354]
* PPP2R2D (103658377): serine/threonine-protein phosphatase 2A 55 kDa regulatory subunit B delta isoform isoform X3 [K04354]
* WDR33 (103658565): pre-mRNA 3' end processing protein WDR33 isoform X1 [K15542]
* PPP2CB (103659105): serine/threonine-protein phosphatase 2A catalytic subunit beta isoform [K04382; EC 3.1.3.16]
* CSTF3 (103659340): cleavage stimulation factor subunit 3 [K14408]
* RNGTT (103659864): mRNA-capping enzyme isoform X1 [K13917; EC 2.7.7.50, 3.6.1.74]
* CPSF3 (103660911): cleavage and polyadenylation specificity factor subunit 3 isoform X1 [K14403; EC 3.1.27.-]
* PPP1CC (103661277): serine/threonine-protein phosphatase PP1-gamma catalytic subunit [K06269; EC 3.1.3.16]
* PABPC1 (103661506): polyadenylate-binding protein 1 isoform X1 [K13126]
* CASC3 (103661726): protein CASC3 [K14323]
* CSTF2T (103661911): cleavage stimulation factor subunit 2 tau variant [K14407]
* PPP2R1B (103662531): serine/threonine-protein phosphatase 2A 65 kDa regulatory subunit A beta isoform isoform X1 [K03456]
* HBS1L (103663382): HBS1-like protein isoform X1 [K14416]
* PPP2R2B (103663691): serine/threonine-protein phosphatase 2A 55 kDa regulatory subunit B beta isoform isoform X1 [K04354]
* ETF1 (103663780): eukaryotic peptide chain release factor subunit 1 isoform X1 [K03265]
* PPP2R5D (103664157): serine/threonine-protein phosphatase 2A 56 kDa regulatory subunit delta isoform [K11584]
* SAP18 (103664286): histone deacetylase complex subunit SAP18 isoform X3 [K14324]
* PELO (103664635): protein pelota homolog [K06965]
* CPSF4L (103665698): putative cleavage and polyadenylation specificity factor subunit 4-like protein [K14404]
* EIF4A3 (103665801): eukaryotic initiation factor 4A-III [K13025; EC 5.6.2.7]
* PNN (103665803): pinin [K13114]
* ALYREF (103666001): THO complex subunit 4 [K12881]
* PPP2R3C (103666113): serine/threonine-protein phosphatase 2A regulatory subunit B'' subunit gamma isoform X1 [K11583]
* CLP1 (103666119): polyribonucleotide 5'-hydroxyl-kinase Clp1 [K14399; EC 2.7.1.78]
* PPP2R3B (103666328): serine/threonine-protein phosphatase 2A regulatory subunit B'' subunit beta [K11583]
* PABPC4 (103666351): polyadenylate-binding protein 4 isoform X1 [K13126]
* SRRM1 (103666539): serine/arginine repetitive matrix protein 1 isoform X1 [K13171]
* TARDBP (103666662): TAR DNA-binding protein 43 [K23600]
* SMG6 (103667155): telomerase-binding protein EST1A isoform X2 [K11124; EC 3.1.-.-]
* MSI2 (103667365): RNA-binding protein Musashi homolog 2 isoform X1 [K14411]
* 103668324: RNA polymerase II subunit A C-terminal domain phosphatase SSU72 [K15544; EC 3.1.3.16]
* RNPS1 (103668496): RNA-binding protein with serine-rich domain 1 isoform X1 [K14325]
* GSPT1 (103668609): eukaryotic peptide chain release factor GTP-binding subunit ERF3A [K03267]
* SMG1 (103668640): serine/threonine-protein kinase SMG1 [K08873; EC 2.7.11.1]
* SMG5 (103668687): protein SMG5 isoform X1 [K11125]
* NCBP2L (103668916): nuclear cap-binding protein subunit 2-like [K12883]
* MAGOHB (103669121): protein mago nashi homolog 2 [K12877]
* PABPC1L (103669880): polyadenylate-binding protein 1-like isoform X1 [K13126]
* CPSF4 (103669986): cleavage and polyadenylation specificity factor subunit 4 isoform X1 [K14404]
* CPSF2 (103670094): cleavage and polyadenylation specificity factor subunit 2 [K14402]
* GLE1 (103670281): nucleoporin GLE1 [K18723]
* MAGOH (103670697): protein mago nashi homolog [K12877]
* CSTF1 (103670955): cleavage stimulation factor subunit 1 [K14406]
* PAPOLG (103671290): poly(A) polymerase gamma isoform X1 [K14376; EC 2.7.7.19]
* PPP1CB (103671909): serine/threonine-protein phosphatase PP1-beta catalytic subunit [K06269; EC 3.1.3.16]
* PABPC5 (103671993): polyadenylate-binding protein 5 [K13126]
* 103671999: LOW QUALITY PROTEIN: polyadenylate-binding protein 4-like [K13126]
* PPP2R5E (103672380): serine/threonine-protein phosphatase 2A 56 kDa regulatory subunit epsilon isoform isoform X1 [K11584]
* SMG7 (103672411): protein SMG7 isoform X1 [K14409]
* PPP2R5A (103672470): serine/threonine-protein phosphatase 2A 56 kDa regulatory subunit alpha isoform [K11584]
* FIP1L1 (103672802): pre-mRNA 3'-end-processing factor FIP1 isoform X1 [K14405]
* CSTF2 (103673006): cleavage stimulation factor subunit 2 isoform X1 [K14407]
* PPP2R2A (103673291): serine/threonine-protein phosphatase 2A 55 kDa regulatory subunit B alpha isoform isoform X1 [K04354]
* 103673567: ATP-dependent RNA helicase DDX19B [K18655; EC 5.6.2.7]
* DDX19A (103673570): ATP-dependent RNA helicase DDX19A [K18655; EC 5.6.2.7]
* PAPOLA (103673632): poly(A) polymerase alpha isoform X1 [K14376; EC 2.7.7.19]
* NUDT21 (103673782): cleavage and polyadenylation specificity factor subunit 5 [K14397]
* PABPN1L (103673960): LOW QUALITY PROTEIN: embryonic polyadenylate-binding protein 2 [K14396]
* WDR82 (103674768): WD repeat-containing protein 82 [K14962]
* NXF3 (103674888): nuclear RNA export factor 3 [K14284]
* 103674958: uncharacterized protein LOC103674958 isoform X1 [K14284]
* 103674968: nuclear RNA export factor 2-like [K14284]
* 103675079: nuclear RNA export factor 2 [K14284]
* UPF1 (103675150): regulator of nonsense transcripts 1 isoform X1 [K14326; EC 5.6.2.5, 5.6.2.3]
* PCF11 (103675328): pre-mRNA cleavage complex 2 protein Pcf11 isoform X2 [K14400]
* UPF2 (103676269): regulator of nonsense transcripts 2 isoform X1 [K14327]
* GSPT2 (103676303): eukaryotic peptide chain release factor GTP-binding subunit ERF3B [K03267]
* UPF3B (103677741): regulator of nonsense transcripts 3B [K14328]
* NXT1 (103677857): NTF2-related export protein 1 [K14285]
* 103678002: RNA polymerase II subunit A C-terminal domain phosphatase SSU72-like [K15544; EC 3.1.3.16]
* CPSF7 (103678163): cleavage and polyadenylation specificity factor subunit 7 isoform X5 [K14398]
* NXF1 (103678204): nuclear RNA export factor 1 [K14284]
* MSI1 (103678354): RNA-binding protein Musashi homolog 1 isoform X1 [K14411]
* RBM8A (103678408): RNA-binding protein 8A isoform X1 [K12876]
* NCBP1 (103678619): nuclear cap-binding protein subunit 1 isoform X1 [K12882]
* PPP2R3A (103678867): serine/threonine-protein phosphatase 2A regulatory subunit B'' subunit alpha [K11583]
* NCBP2 (103678927): nuclear cap-binding protein subunit 2 isoform X2 [K12883]
* PPP2R5B (103679434): serine/threonine-protein phosphatase 2A 56 kDa regulatory subunit beta isoform isoform X1 [K11584]
* PPP1CA (103679611): serine/threonine-protein phosphatase PP1-alpha catalytic subunit [K06269; EC 3.1.3.16]
* NXT2 (103679745): NTF2-related export protein 2 isoform X2 [K14285]
* RNMT (103680479): mRNA cap guanine-N7 methyltransferase [K00565; EC 2.1.1.56]
* 103680846: polyadenylate-binding protein 1-like 2 [K13126]
* ACIN1 (103681036): apoptotic chromatin condensation inducer in the nucleus isoform X1 [K12875]
* 103681044: polyadenylate-binding protein 2 [K14396]
* DAZAP1 (103681637): LOW QUALITY PROTEIN: DAZ-associated protein 1 [K14411]
* SSU72 (103682069): RNA polymerase II subunit A C-terminal domain phosphatase SSU72 isoform X1 [K15544; EC 3.1.3.16]
* DDX39B (103682342): spliceosome RNA helicase DDX39B [K12812; EC 5.6.2.7]
* PYM1 (103682470): partner of Y14 and mago isoform X1 [K14294]
* PPP2CA (121100753): serine/threonine-protein phosphatase 2A catalytic subunit alpha isoform [K04382; EC 3.1.3.16]
* PAPOLB (121103725): poly(A) polymerase beta [K14376; EC 2.7.7.19]

Related pathways:
* Nucleocytoplasmic transport; RNA degradation; Spliceosome
